# Photosynthesis > photophosphorylation > chlororespiration > NADH dehydrogenase-like (NDH) complex > subcomplex A > component NdhK

Organism: Petunia axillaris
Source: MapMan bin assignment (PLAZA 5.0)

Genes assigned to this bin (1):
- Peaxi162Scf00334g01211

Identifier: 1.1.8.1.2.4
Parent bin: Photosynthesis > photophosphorylation > chlororespiration > NADH dehydrogenase-like (NDH) complex > subcomplex A
